Pathway: Bacterial chemotaxis - Enterobacter ludwigii EcWSU1
KEGG pathway eec02030
Organism: Enterobacter ludwigii EcWSU1 (Prokaryotes > Bacteria > Enterobacteria > Enterobacter)
The steps and any description are KEGG's general ones. This genome's genes are matched to them by orthology.
Class: Cellular Processes > Cell motility

Chemotaxis is the process by which cells sense chemical gradients in their environment and then move towards more favorable conditions. In chemotaxis, events at the receptors control autophosphorylation of the CheA histidine kinase, and the phosphohistidine is the substrate for the response regulator CheY, which catalyzes the transfer of the phosphoryl group to a conserved aspartate. The resulting CheY-P can interact with the switch mechanism in the motor. This interaction causes a change in behavior, such as in direction or speed of rotation of flagella.

## Interactions and regulation (reference wiring, genes placed by orthology)
* Key: -> activation, -| inhibition, => induced expression, =| repressed expression, --- binding, -+- dissociation, ..> indirect effect, -/- lost interaction, ... state change.
* cheA -> cheY; cheB; cheV (phosphorylation)
* cheB -> tar group (tar, trg, tcp, tsr, tse, tap); aer (demethylation, inhibition)
* aer -> the complex of cheW + cheA
* tar group -> the complex of cheW + cheA
* cheY ..> the complex of fliN + fliM + fliG
* the complex of fliN + fliM + fliG ..> the complex of motA + motB
* cheR -> tar group; aer (methylation, inhibition)
* cheZ -| cheY (dephosphorylation)
* fliN -| cheY (dephosphorylation)
* Maltose -> malE
* malE -> tar
* tar -> the complex of cheW + cheA
* D-Ribose -> rbsB
* rbsB -> trg
* trg -> the complex of cheW + cheA
* D-Galactose -> mglB
* mglB -> trg
* Dipeptide -> dppA
* dppA -> tap
* tap -> the complex of cheW + cheA
* Serine -> tsr/tse/tcp
* tsr/tse/tcp -> the complex of cheW + cheA
* L-Aspartate -> tar

## Genes
* tar (EcWSU1_00383): Methyl-accepting chemotaxis protein II [K03406]
* trg (EcWSU1_01715): Methyl-accepting chemotaxis protein III [K03406]
* tcp (EcWSU1_01962): Methyl-accepting chemotaxis citrate transducer [K03406]
* tcp (EcWSU1_02626): Methyl-accepting chemotaxis citrate transducer [K03406]
* trg (EcWSU1_03786): Methyl-accepting chemotaxis protein III [K03406]
* tsr (EcWSU1_00403): Methyl-accepting chemotaxis protein I [K05874]
* tsr (EcWSU1_00560): Methyl-accepting chemotaxis protein I [K05874]
* tse (EcWSU1_02183): Methyl-accepting chemotaxis serine transducer [K05874]
* tcp (EcWSU1_00432): Methyl-accepting chemotaxis citrate transducer [K05874]
* tar (EcWSU1_02811): Methyl-accepting chemotaxis protein II [K05875]
* tar (EcWSU1_03886): Methyl-accepting chemotaxis protein II [K05875]
* trg (EcWSU1_02120): Methyl-accepting chemotaxis protein III [K05876]
* trg (EcWSU1_02281): Methyl-accepting chemotaxis protein III [K05876]
* tap (EcWSU1_02810): Methyl-accepting chemotaxis protein IV [K05877]
* aer (EcWSU1_03888): Aerotaxis receptor [K03776]
* aer (EcWSU1_02381): Aerotaxis receptor [K03776]
* malE (EcWSU1_00253): Maltose-binding periplasmic protein [K10108]
* rbsB (EcWSU1_00303): D-ribose-binding protein [K10439]
* rbsB (EcWSU1_04508): D-ribose-binding periplasmic protein [K10439]
* mglB (EcWSU1_03064): D-galactose-binding periplasmic protein [K10540]
* dppA (EcWSU1_02392): Periplasmic dipeptide transport protein [K12368]
* dppA (EcWSU1_00197): Periplasmic dipeptide transport protein [K12368]
* dppA (EcWSU1_02150): Periplasmic dipeptide transport protein [K12368]
* cheA (EcWSU1_02820): Chemotaxis protein CheA [K03407; EC 2.7.13.3]
* cheW (EcWSU1_02819): Chemotaxis protein CheW [K03408]
* cheY (EcWSU1_02807): Chemotaxis protein CheY [K03413]
* cheZ (EcWSU1_02806): Protein phosphatase CheZ [K03414]
* cheB (EcWSU1_02808): Chemotaxis response regulator protein-glutamate methylesterase [K03412; EC 3.1.1.61, 3.5.1.44]
* cheV (EcWSU1_03147): Chemotaxis protein CheV [K03415]
* cheR (EcWSU1_02809): Chemotaxis protein methyltransferase [K00575; EC 2.1.1.80]
* fliG (EcWSU1_02879): Flagellar motor switch protein FliG [K02410]
* fliM (EcWSU1_02886): Flagellar motor switch protein FliM [K02416]
* fliN (EcWSU1_02887): Flagellar motor switch protein FliN [K02417]
* motA (EcWSU1_02822): Motility protein A [K02556]
* motB (EcWSU1_02821): Motility protein B [K02557]
